S-adenosylmethioninamine biosynthesis in Cyanistes caeruleus

Class: Amine and polyamine biosynthesis. Proteins placed by automatic annotation (unreviewed entries).

Sub-pathway: S-adenosylmethioninamine from S-adenosyl-L-methionine
Step 1 of 1: adenosylmethionine decarboxylase (EC 4.1.1.50). Genes: AMD1 (A0A8C0UR73)
  S-adenosyl-L-methionine + H(+) = S-adenosyl 3-(methylsulfanyl)propylamine + CO2 [RHEA:15981]
